Organism: Solanum tuberosum
Source: MapMan bin assignment (Mercator4 v7, UniTato)

Genes assigned to this bin (1):
- Soltu.DM.02G017540

MapMan bin: Protein biosynthesis > translation initiation > Pre-Initiation Complex (PIC) module > eIF3 mRNA-to-PIC binding complex > component *(eIF3d)
Identifier: 17.3.1.3.4
Parent bin: Protein biosynthesis > translation initiation > Pre-Initiation Complex (PIC) module > eIF3 mRNA-to-PIC binding complex
